LPS lipid A biosynthesis in Rickettsia africae ESF-5

Class: Bacterial outer membrane biogenesis. Proteins placed by automatic annotation (unreviewed entries).

Member: lipid-A-disaccharide synthase (EC 2.4.1.182). Genes: lpxB (RAF_ORF0408, C3PN32)
  a lipid X + a UDP-2-N,3-O-bis[(3R)-3-hydroxyacyl]-alpha-D-glucosamine = a lipid A disaccharide + UDP + H(+) [RHEA:67828]
